# RNA polymerase - Vigna angularis (adzuki bean)
KEGG pathway var03020
Organism: Vigna angularis (adzuki bean) (Eukaryotes > Plants > Eudicots > Pea family)
Derived from the reference map by orthology, which does not show that the pathway is active here.
Class: Genetic Information Processing > Transcription

Genes:
- rpoB (15382710): RNA polymerase beta subunit [K03043; EC 2.7.7.6]
- rpoC1 (15382685): RNA polymerase beta subunit [K03046; EC 2.7.7.6]
- rpoC2 (15382686): RNA polymerase beta subunit [K03046; EC 2.7.7.6]
- 128195049: LOW QUALITY PROTEIN: DNA-directed RNA polymerase subunit alpha-like [K03040; EC 2.7.7.6]
- rpoA (15382650): RNA polymerase alpha subunit [K03040; EC 2.7.7.6]
- 108331809: DNA-directed RNA polymerase II subunit RPB2 [K03010; EC 2.7.7.6]
- 108342943: DNA-directed RNA polymerase II subunit RPB2 isoform X1 [K03010; EC 2.7.7.6]
- 108321285: DNA-directed RNA polymerase II subunit RPB1 [K03006; EC 2.7.7.6]
- 108337125: DNA-directed RNA polymerases II, IV and V subunit 3 [K03011]
- 108339721: DNA-directed RNA polymerases II, IV and V subunit 11 [K03008]
- 108342332: DNA-directed RNA polymerases IV and V subunit 4 [K03012]
- 108346979: DNA-directed RNA polymerase II subunit 4 [K03012]
- 108319348: DNA-directed RNA polymerase II subunit RPB7 [K03015]
- 108337580: DNA-directed RNA polymerase II subunit RPB7 [K03015]
- 108322264: DNA-directed RNA polymerases II, IV and V subunit 9A [K03017]
- 108336252: DNA-directed RNA polymerases II, IV and V subunit 9A [K03017]
- 108345962: DNA-directed RNA polymerase III subunit 2 isoform X1 [K03021; EC 2.7.7.6]
- 108340261: DNA-directed RNA polymerase III subunit 1 isoform X1 [K03018; EC 2.7.7.6]
- 108329726: uncharacterized protein LOC108329726 [K03020]
- 108343577: uncharacterized protein LOC108343577 [K03027]
- 108325180: uncharacterized protein LOC108325180 [K03023]
- 108320121: uncharacterized protein LOC108320121 [K03026]
- 108340804: DNA-directed RNA polymerase III subunit rpc4 isoform X1 [K03026]
- 108320909: uncharacterized protein LOC108320909 [K14721]
- 108328963: DNA-directed RNA polymerase III subunit RPC6 isoform X1 [K03025]
- 108329791: uncharacterized protein LOC108329791 [K03025]
- 108347731: DNA-directed RNA polymerase III subunit RPC6 isoform X3 [K03025]
- 108341240: uncharacterized protein LOC108341240 [K03024]
- 108332108: uncharacterized protein LOC108332108 isoform X3 [K03022]
- 108346235: uncharacterized protein LOC108346235 [K03022]
- 108326771: uncharacterized protein LOC108326771 isoform X2 [K25304]
- 108339988: uncharacterized protein LOC108339988 [K03019]
- 108326108: DNA-directed RNA polymerase I subunit 2 isoform X1 [K03002; EC 2.7.7.6]
- 108326075: DNA-directed RNA polymerase I subunit 1 isoform X1 [K02999; EC 2.7.7.6]
- 108334379: uncharacterized protein LOC108334379 [K03000]
- 108345776: DNA-directed RNA polymerase I subunit rpa49 isoform X1 [K03005]
- 108346068: DNA-directed RNA polymerase I subunit rpa49 [K03005]
- 108327919: DNA-directed RNA polymerase V subunit 5A [K03013]
- 108334101: DNA-directed RNA polymerase V subunit 5C [K03013]
- 108343976: DNA-directed RNA polymerases II and IV subunit 5A-like [K03013]
- 108344854: DNA-directed RNA polymerases II and IV subunit 5A [K03013]
- 108324983: DNA-directed RNA polymerases II, IV and V subunit 6A [K03014]
- 108326641: DNA-directed RNA polymerases II, IV and V subunit 6A [K03014]
- 108324311: DNA-directed RNA polymerases II, IV and V subunit 8B [K03016]
- 108330888: DNA-directed RNA polymerases II, IV and V subunit 8B [K03016]
- 108345089: DNA-directed RNA polymerases II, IV and V subunit 12 [K03009]
- 108331127: DNA-directed RNA polymerase subunit 10-like protein [K03007]
- 108335441: DNA-directed RNA polymerase subunit 10-like protein [K03007]
- 108335880: DNA-directed RNA polymerase IV subunit 1 isoform X1 [K16250; EC 2.7.7.6]
- 108339070: DNA-directed RNA polymerase V subunit 1 [K16251; EC 2.7.7.6]
- 108331632: DNA-directed RNA polymerases IV and V subunit 2 [K16252; EC 2.7.7.6]
- 108325336: DNA-directed RNA polymerase V subunit 7 [K16253]
